Glyoxylate cycle in Imshaugia aleurites

Class: Carbohydrate metabolism. Proteins placed by automatic annotation (unreviewed entries).

Sub-pathway: (S)-malate from isocitrate
Step 2 of 2: malate synthase (EC 2.3.3.9). Genes: IMSHALPRED_010033 (A0A8H3EW83)
  glyoxylate + acetyl-CoA + H2O = (S)-malate + CoA + H(+) [RHEA:18181]
